Organism: Kribbella antibiotica. Proteins placed by automatic annotation (unreviewed entries).

Sub-pathway: N-formimidoyl-L-glutamate from L-histidine
Step 1 of 3: histidine ammonia-lyase (EC 4.3.1.3). Genes: hutH (E1263_38700, A0A4R4YMT3)
  L-histidine = trans-urocanate + NH4(+) [RHEA:21232]
Step 2 of 3: urocanate hydratase (EC 4.2.1.49). Genes: hutU (E1263_38705, A0A4R4YLW1)
  4-imidazolone-5-propanoate = trans-urocanate + H2O [RHEA:13101]
Step 3 of 3: imidazolonepropionase (EC 3.5.2.7). Genes: hutI (E1263_38740, A0A4R4YKM5)
  4-imidazolone-5-propanoate + H2O = N-formimidoyl-L-glutamate [RHEA:23660]

Pathway: L-histidine degradation into L-glutamate (amino-acid degradation) in Kribbella antibiotica.
